Amine and polyamine biosynthesis

Organism: Rosa chinensis
Source: Plant Reactome R-RCH-5096066; GO: amine biosynthetic process (GO:0009309)

Inferred computationally, by protein orthology, from the curated rice pathway; names of forms and residue numbers follow that pathway's proteins.

Parent pathway: Metabolism and regulation
Contains the pathways:
- Putrescine biosynthesis I
- Putrescine biosynthesis II
- Spermine biosynthesis
- Spermidine biosynthesis
- Allantoin degradation

Participating genes (sub-pathways included) (27): LOC112165690, LOC112166467, LOC112167547, LOC112174208, LOC112176151, LOC112177994, LOC112180095, LOC112180326, LOC112180629, LOC112182030, LOC112183532, LOC112187907, LOC112192290, LOC112196053, LOC112198266, LOC112199002, LOC112201949, LOC112202113, LOC112202835, LOC121050984, RchiOBHm_Chr1g0315091, RchiOBHm_Chr1g0315201, RchiOBHm_Chr1g0315311, RchiOBHm_Chr1g0315471, RchiOBHm_Chr1g0315611, RchiOBHm_Chr5g0021511, RchiOBHm_Chr5g0029471